Organism: Cytobacillus kochii. Proteins placed by automatic annotation (unreviewed entries).

Sub-pathway: L-cysteine from L-serine
Step 1 of 2: serine O-acetyltransferase (EC 2.3.1.30). Genes: cysE (CKF48_10245, A0A248THI4)
  L-serine + acetyl-CoA = O-acetyl-L-serine + CoA [RHEA:24560]
Step 2 of 2: cysteine synthase (EC 2.5.1.47). Genes: cysK (CKF48_10430, A0A248THM5), cysK (CKF48_15905, A0A248TKA5)
  O-acetyl-L-serine + hydrogen sulfide = L-cysteine + acetate [RHEA:14829]

Pathway: L-cysteine biosynthesis (amino-acid biosynthesis) in Cytobacillus kochii.
